Organism: Methylotenera oryzisoli. Proteins placed by automatic annotation (unreviewed entries).

Sub-pathway: D-fructose 6-phosphate from D-ribulose 5-phosphate and formaldehyde
Step 1 of 2: 3-hexulose-6-phosphate synthase (EC 4.1.2.43). Genes: hxlA (C3Y98_08265, A0A4Y9VQ98)
  D-ribulose 5-phosphate + formaldehyde = D-arabino-hex-3-ulose 6-phosphate [RHEA:25201]

Pathway: formaldehyde assimilation via RuMP pathway (one-carbon metabolism) in Methylotenera oryzisoli.
